One subsystem of ccrgem Chondrus 1.3, a genome-scale metabolic model of Chondrus crispus: 9 reactions and 16 genes.

1. N2-Acetyl-L-ornithine:2-oxoglutarate aminotransferase
   N-acetyl-L-ornithine + 2-oxoglutarate ⇌ L-glutamate + N-acetyl-L-glutamate 5-semialdehyde  (cytosol)
   Genes: CHC_T00008340001_1

2. N-acetyl-gamma-glutamyl-phosphate reductase
   NADP+ + phosphate + N-acetyl-L-glutamate 5-semialdehyde ⇌ NADPH + H+ + N-acetylglutamyl-phosphate  (cytosol)
   Genes: (CHC_T00009278001_1) or (CHC_T00009278001)

3. acetylglutamate kinase
   N-acetyl-L-glutamate + ATP ⇌ N-acetylglutamyl-phosphate + ADP  (cytosol)
   Genes: (CHC_T00008357001_1) or (argB)

4. glutamate N-acetyltransferase / amino-acid N-acetyltransferase
   N-acetyl-L-ornithine + L-glutamate → N-acetyl-L-glutamate + L-ornithine  (cytosol)
   Genes: (CHC_T00008260001_1) or (CHC_T00003449001_1) or (CHC_T00007246001_1) or (CHC_T00008260001)

5. glutamate N-acetyltransferase / amino-acid N-acetyltransferase
   acetyl-CoA + L-glutamate ⇌ CoA + N-acetyl-L-glutamate + H+  (cytosol)
   Genes: (CHC_T00008260001_1) or (CHC_T00008357001_1) or (CHC_T00008260001)

6. Carbamoyl-phosphate:L-ornithine carbamoyltransferase
   carbamoyl phosphate + L-ornithine ⇌ L-citrulline + phosphate + H+  (cytosol)
   Genes: CHC_T00005123001_1

7. Argininosuccinate synthase (fragment)
   ATP + L-aspartate + L-citrulline → L-arginino-succinate + H+ + diphosphate + AMP  (cytosol)
   Genes: (CHC_T00010073001) or (CHC_T00010073001_1)

8. N-(L-Argininosuccinate) arginie-lyase
   L-arginino-succinate ⇌ fumarate + L-arginine  (cytosol)
   Genes: CHC_T00004007001_1

9. carbamoyl phosphate synthase small subunit
   H2O + 2 ATP + L-glutamine + hydrogencarbonate → 2 ADP + 2 H+ + phosphate + carbamoyl phosphate + L-glutamate  (cytosol)
   Genes: (CHC_T00008596001_1) or (CHC_T00010056001_1) or (carA)

Subsystem: L-arginine biosynthesis II (acetyl cycle)